Glycerophospholipid metabolism in Lentilactobacillus otakiensis DSM 19908 = JCM 15040

Class: Membrane lipid metabolism. Proteins placed by automatic annotation (unreviewed entries).

Member: glycerol-3-phosphate dehydrogenase [NAD(P)(+)] (EC 1.1.1.94); glycerol-3-phosphate dehydrogenase (NAD(+)) (EC 1.1.1.8). Genes: gpsA (LOT_0100, S4NEG2)
  sn-glycerol 3-phosphate + NAD(+) = dihydroxyacetone phosphate + NADH + H(+) [RHEA:11092]
  sn-glycerol 3-phosphate + NADP(+) = dihydroxyacetone phosphate + NADPH + H(+) [RHEA:11096]
